A KEGG organism pathway
Organism: Alteromonas pelagimontana (Prokaryotes > Bacteria > other Gammaproteobacteria > Alteromonas)
Projected from a reference pathway through KEGG orthologs, so not all of it need apply to this organism.

Reactions
- Malonyl-CoA + Acyl-carrier protein => Malonyl-[acyl-carrier protein]. Malonyl-CoA + Acyl-carrier protein <=> CoA + Malonyl-[acyl-carrier protein] (R01626, EC 2.3.1.39). Catalysed by [acyl-carrier-protein] S-malonyltransferase: fabD (CA267_000880).
- Apo-[acyl-carrier protein] => Acyl-carrier protein. CoA + Apo-[acyl-carrier protein] <=> Adenosine 3',5'-bisphosphate + Acyl-carrier protein (R01625, EC 2.7.8.7). Catalysed by holo-[acyl-carrier protein] synthase: CA267_005480.

Other genes on the map
- acpP (CA267_000870): acyl carrier protein [K02078]
- CA267_009180: acyl carrier protein [K02078]
- CA267_009240: acyl carrier protein [K02078]

Name of this pathway: Mycolic acid biosynthesis - Alteromonas pelagimontana
KEGG pathway apel00074
Class: Metabolism > Lipid metabolism
